13-LOX and 13-HPL pathway

Organism: Pisum sativum
Source: Plant Reactome R-PSA-1119618; GO: lipoxygenase pathway (GO:0019372)

Inferred computationally, by protein orthology, from the curated rice pathway; names of forms and residue numbers follow that pathway's proteins.

Part of: Secondary metabolism

Steps (the source gives no order):

(1) Lipoxygenase
Equation: LINA + O2 → 13-HPOD
Compartment: cytosol
Where:
  LINA = linoleic acid
  13-HPOD = 13(S)-HPODE

(2) O2+linolenate->13-HPOT
Equation: ALA + O2 → 13-HPOT
Compartment: cytosol
Catalysed by: Linoleate 13S-lipoxygenase., linoleate 13S-lipoxygenase activity (EC 1.13.11.12)
Where:
  ALA = alpha-linolenic acid
  13-HPOT = (9Z,11E,13S,15Z)-13-hydroperoxyoctadeca-9,11,15-trienoic acid
  Linoleate 13S-lipoxygenase. = any of Psat4g168720, Psat3g069000
Follows, from another pathway: a phosphatidylcholine+H2O->a 1-acyl-2-lyso-glycerophosphocholine+linolenate (in Jasmonic acid biosynthesis)

Members (2): Psat3g069000, Psat4g168720